# Phenylalanine, tyrosine and tryptophan biosynthesis - Sagittula stellata
KEGG pathway sstl00400
Organism: Sagittula stellata (Prokaryotes > Bacteria > Alphaproteobacteria > Sagittula)
Projected from a reference pathway through KEGG orthologs, so not all of it need apply to this organism.
Only part of this genome's gene assignments is listed here.
Class: Metabolism > Amino acid metabolism

Shikimate pathway, phosphoenolpyruvate + erythrose-4P => chorismate (module M00022, complete in this genome)
1) Phosphoenolpyruvate + D-Erythrose 4-phosphate => 2-Dehydro-3-deoxy-D-arabino-heptonate 7-phosphate. Reaction R01826.
2) 2-Dehydro-3-deoxy-D-arabino-heptonate 7-phosphate => 3-Dehydroquinate. 2-Dehydro-3-deoxy-D-arabino-heptonate 7-phosphate <=> 3-Dehydroquinate + Orthophosphate (R03083, EC 4.2.3.4). Catalysed by 3-dehydroquinate synthase: aroB (ABFK29_09695).
3) 3-Dehydroquinate <=> 3-Dehydroshikimate. 3-Dehydroquinate <=> 3-Dehydroshikimate + H2O (R03084, EC 4.2.1.10). Catalysed by 3-dehydroquinate dehydratase II: aroQ (ABFK29_12160).
4) 3-Dehydroshikimate <=> Shikimate. Reaction R02413.
5) Shikimate => Shikimate 3-phosphate. Reaction R02412.
6) Shikimate 3-phosphate <=> 5-O-(1-Carboxyvinyl)-3-phosphoshikimate. Phosphoenolpyruvate + Shikimate 3-phosphate <=> Orthophosphate + 5-O-(1-Carboxyvinyl)-3-phosphoshikimate (R03460, EC 2.5.1.19). Catalysed by 3-phosphoshikimate 1-carboxyvinyltransferase: aroA (ABFK29_19850).
7) 5-O-(1-Carboxyvinyl)-3-phosphoshikimate => Chorismate. 5-O-(1-Carboxyvinyl)-3-phosphoshikimate <=> Chorismate + Orthophosphate (R01714, EC 4.2.3.5). Catalysed by chorismate synthase: aroC (ABFK29_03660).

Tryptophan biosynthesis, chorismate => tryptophan (module M00023, complete in this genome)
1) Chorismate => Anthranilate. Chorismate + Ammonia <=> Anthranilate + Pyruvate + H2O (R00985, EC 4.1.3.27). Catalysed by anthranilate synthase component I: trpE (ABFK29_12465). Alternatively: Chorismate + L-Glutamine <=> Anthranilate + Pyruvate + L-Glutamate (R00986, EC 4.1.3.27). Catalysed by anthranilate synthase component I: trpE.
2) Anthranilate <=> N-(5-Phospho-D-ribosyl)anthranilate. Reaction R01073.
3) N-(5-Phospho-D-ribosyl)anthranilate <=> 1-(2-Carboxyphenylamino)-1-deoxy-D-ribulose 5-phosphate. Reaction R03509.
4) 1-(2-Carboxyphenylamino)-1-deoxy-D-ribulose 5-phosphate <=> Indoleglycerol phosphate. 1-(2-Carboxyphenylamino)-1-deoxy-D-ribulose 5-phosphate <=> Indoleglycerol phosphate + CO2 + H2O (R03508, EC 4.1.1.48). Catalysed by indole-3-glycerol phosphate synthase: trpC (ABFK29_12920).
5) Indoleglycerol phosphate <=> L-Tryptophan. L-Serine + Indoleglycerol phosphate <=> L-Tryptophan + D-Glyceraldehyde 3-phosphate + H2O (R02722, EC 4.2.1.20). Catalysed by tryptophan synthase alpha chain: trpA (ABFK29_16035).

Further reactions
- Chorismate <=> Prephenate (R01715, EC 5.4.99.5). Catalysed by chorismate mutase: ABFK29_00125.
- Indoleglycerol phosphate <=> Indole. Indoleglycerol phosphate <=> Indole + D-Glyceraldehyde 3-phosphate (R02340, EC 4.2.1.20). Catalysed by tryptophan synthase alpha chain: trpA.
- Indole => L-Tryptophan. L-Serine + Indole <=> L-Tryptophan + H2O (R00674, EC 4.2.1.20). Catalysed by tryptophan synthase alpha chain: trpA.

Modules complete in this genome
- Shikimate pathway, phosphoenolpyruvate + erythrose-4P => chorismate (M00022)
- Tryptophan biosynthesis, chorismate => tryptophan (M00023)
